Pinene, camphor and geraniol degradation - Synechococcus sp. CB0101
KEGG pathway sync00907
Organism: Synechococcus sp. CB0101 (Prokaryotes > Bacteria > Cyanobacteriota > Synechococcus)
Genes are placed on KEGG's reference pathway by orthology. The organism may not use every step.
Class: Metabolism > Metabolism of terpenoids and polyketides

Reactions
* Geraniol => Geranial. Geraniol + NADP+ <=> Geranial + NADPH + H+ (R03581, EC 1.1.1.183). Catalysed by alcohol/geraniol dehydrogenase (NADP+): CB0101_03050.
* Nerol => cis-Citral. Nerol + NADP+ <=> cis-Citral + NADPH + H+ (R08083, EC 1.1.1.183). Catalysed by alcohol/geraniol dehydrogenase (NADP+): CB0101_03050.

Compounds on the reference map, across all species
Acetyl-CoA; 2-Methylpropanoyl-CoA; (+)-Camphor; (-)-Camphor; 3-(4-Methylpent-3-en-1-yl)pent-2-enedioyl-CoA; Geranial; Geraniol; Geranoyl-CoA; alpha-Pinene-oxide; 5-Oxo-1,2-campholide; (+)-Bornane-2,5-dione; 3-Methylcrotonyl-CoA; (+)-exo-5-Hydroxycamphor; (Z)-2-Methyl-5-isopropylhexa-2,5-dienal; 3-Hydroxy-3-(4-methylpent-3-en-1-yl)glutaryl-CoA; [(1R)-2,2,3-Trimethyl-5-oxocyclopent-3-enyl]acetyl-CoA; cis-Citral; (R)-(+)-Citronellal; beta-Citronellol; Nerol; alpha-Pinene; Pinocarvone; (S)-(-)-Citronellal; (-)-Citronellol; Myrtenol; Myrtenal; Myrtenic acid; Pinocarveol; trans-2-Methyl-5-isopropylhexa-2,5-dienal; trans-2-Methyl-5-isopropylhexa-2,5-dienoic acid; cis-2-Methyl-5-isopropylhexa-2,5-dienoic acid; trans-2-Methyl-5-isopropylhexa-2,5-dienoyl-CoA; cis-2-Methyl-5-isopropylhexa-2,5-dienoyl-CoA; 3-Hydroxy-2,6-dimethyl-5-methylene-heptanoyl-CoA; 2,6-Dimethyl-5-methylene-3-oxo-heptanoyl-CoA; 3-Isopropylbut-3-enoyl-CoA; 3-Isopropyl-3-butenoic acid; Geranic acid; Citronellate; Citronellyl-CoA; trans-Geranyl-CoA; 7-Methyl-3-oxo-6-octenoyl-CoA; (2E)-5-Methylhexa-2,4-dienoyl-CoA; 3-Hydroxy-5-methylhex-4-enoyl-CoA; 5-Methylhex-4-enoyl-CoA; 5-Methyl-3-oxo-4-hexenoyl-CoA; [(1R)-2,2,3-Trimethyl-5-oxocyclopent-3-enyl]acetate; Bornane-2,6-dione; [(2R)-3,3,4-Trimethyl-6-oxo-3,6-dihydro-1H-pyran-2-yl]acetyl-CoA; (+)-6-exo-Hydroxycamphor; (+)-6-endo-Hydroxycamphor; [(1S)-4-Hydroxy-2,2,3-trimethylcyclopent-3-enyl]acetate; (-)-Bornane-2,5-dione; (-)-5-Oxo-1,2-campholide; (-)-3-exo-Hydroxycamphor

Related pathways
* Valine, leucine and isoleucine degradation
